Trehalose biosynthesis in Larkinella knui

Class: Glycan biosynthesis. Proteins placed by automatic annotation (unreviewed entries).

Other members. Genes: treZ (EHT87_07655, A0A3P1CYG5), treZ (EHT87_07435, A0A3P1CYM7)
